One subsystem of EMBL GEMs Mycobacterium tusciae DSM 44153, a genome-scale metabolic model of Mycobacterium tusciae DSM 44153: 4 reactions.
The model file names no subsystems; reactions are grouped by the subsystem or pathway that their identifiers have in BiGG, VMH, KEGG or MetaCyc, so a group may be only a fragment of its pathway.

reaction | equation | compartment | EC | gene rule | PMID
Galactosyltransferase LPS O antigen biosynthesis | Undecaprenyl phosphate + UDPgalactose -> UMP + Undecaprenyl-diphosphate-galactose | cytosol | - | - | -
Rhamnosyl transferase LPS O antigen biosynthesis | DTDP-L-rhamnose + Undecaprenyl-diphosphate-galactose -> DTDP + H+ + Undecaprenyl-diphosphate-galactose-rhamnose | cytosol | - | - | -
Mannosyl transferase LPS O antigen biosynthesis | GDP-D-mannose + Undecaprenyl-diphosphate-galactose-rhamnose -> GDP + H+ + Undecaprenyl-diphosphate-galactose-rhamnose-mannose | cytosol | - | - | -
Abequosyl transferase LPS O antigen biosynthesis | Undecaprenyl-diphosphate-galactose-rhamnose-mannose + CDP-abequose -> CDP + H+ + Undecaprenyl diphosphate galactose-rhamnose-mannose-abequose | cytosol | - | - | -

Subsystem: Lipopolysaccharide Biosynthesis / Recycling